One subsystem of Gut microbiome atlas model msp_1179, a genome-scale metabolic model of unclassified Clostridiales 2 (metagenomic species pangenome msp_1179): 3 reactions.
The model file names no subsystems; reactions are grouped by the subsystem or pathway that their identifiers have in BiGG, VMH, KEGG or MetaCyc, so a group may be only a fragment of its pathway.

reaction | equation | compartment | EC | gene rule | PMID
Acetyl-CoA:orthophosphate acetyltransferase | Phosphate + Acetyl-CoA + H+ <=> CoA + Acetylphosphate | cytosol | 2.3.1.8 | - | -
ATP:acetate phosphotransferase | ADP + Acetylphosphate => ATP + Acetate + H+ | cytosol | 2.7.2.1, 2.7.2.15 | - | -
rxn01758 | H2O + NAD + 3-Sulfinoalanine => NADH + H+ + L-Cysteate | cytosol | - | - | -

Subsystem: Taurine and hypotaurine metabolism